Gut microbiome atlas model msp_0605: Steroid hormone biosynthesis
Organism: unclassified Oscillospiraceae (metagenomic species pangenome msp_0605)
7 reactions.
The model file names no subsystems; reactions are grouped by the subsystem or pathway that their identifiers have in BiGG, VMH, KEGG or MetaCyc, so a group may be only a fragment of its pathway.

1. Testosterone:NAD+ oxidoreductase (rxn01336), EC 1.1.1.51, 1.1.1.63, 1.1.1.239
   NADH + H+ + Androstenedione -> NAD + Testosterone  (cytosol)

2. Testosterone:NADP+ 17-oxidoreductase (rxn01338), EC 1.1.1.51, 1.1.1.64
   NADPH + H+ + Androstenedione -> NADP + Testosterone  (cytosol)

3. Androst-5-ene-3beta,17beta-diol:NAD+ oxidoreductase (rxn02446), EC 1.1.1.51
   NADH + H+ + DHA -> NAD + Androstenediol  (cytosol)

4. Androst-5-ene-3beta,17beta-diol:NADP+ oxidoreductase (rxn02447), EC 1.1.1.51
   NADPH + H+ + DHA -> NADP + Androstenediol  (cytosol)

5. Estrone 3-sulfate sulfohydrolase (rxn02798), EC 3.1.6.1
   H2O + Estrone 3-sulfate -> Sulfate + H+ + Estrone  (cytosol)

6. Estradiol-17beta:NAD+ 17-oxidoreductase (rxn01692), EC 1.1.1.51, 1.1.1.62
   NADH + H+ + Estrone -> NAD + Estradiol  (cytosol)

7. Estradiol-17beta:NADP+ 17-oxidoreductase (rxn01693), EC 1.1.1.51, 1.1.1.62
   NADPH + H+ + Estrone -> NADP + Estradiol  (cytosol)